Pathway: Peptidoglycan biosynthesis - Tissierella sp. MB52-C2
KEGG pathway tiz00550
Organism: Tissierella sp. MB52-C2 (Prokaryotes > Bacteria > other Bacillota > Tissierella)
The steps and any description are KEGG's general ones. This genome's genes are matched to them by orthology.
Class: Metabolism > Glycan biosynthesis and metabolism

Peptidoglycan is a macromolecule made of long aminosugar strands cross-linked by short peptides. It forms the cell wall in bacteria surrounding the cytoplasmic membrane. The glycan strands are typically comprised of repeating N-acetylglucosamine (GlcNAc) and N-acetylmuramic acid (MurNAc) disaccharides. Each MurNAc is linked to a peptide of three to five amino acid residues. Disaccharide subunits are first assembled on the cytoplasmic side of the bacterial membrane on a polyisoprenoid anchor (lipid I and II). Polymerization of disaccharide subunits by transglycosylases and cross-linking of glycan strands by transpeptidases occur on the other side of the membrane. Bacterial cell wall biosynthesis inhibitors form a major class of antibiotics.

## Reactions
* UDP-N-acetyl-alpha-D-glucosamine => UDP-N-acetyl-3-(1-carboxyvinyl)-D-glucosamine. Phosphoenolpyruvate + UDP-N-acetyl-alpha-D-glucosamine <=> UDP-N-acetyl-3-(1-carboxyvinyl)-D-glucosamine + Orthophosphate (R00660, EC 2.5.1.7). Catalysed by UDP-N-acetylglucosamine 1-carboxyvinyltransferase: murA (RBU61_10345), murA (RBU61_15055).
* UDP-N-acetyl-3-(1-carboxyvinyl)-D-glucosamine => UDP-N-acetylmuramate. UDP-N-acetylmuramate + NAD+ <=> UDP-N-acetyl-3-(1-carboxyvinyl)-D-glucosamine + NADH + H+ (R03191, EC 1.3.1.98). Catalysed by UDP-N-acetylmuramate dehydrogenase: murB (RBU61_04705).
* UDP-N-acetylmuramate => UDP-N-acetylmuramoyl-L-alanine. ATP + UDP-N-acetylmuramate + L-Alanine <=> ADP + Orthophosphate + UDP-N-acetylmuramoyl-L-alanine (R03193, EC 6.3.2.8). Catalysed by UDP-N-acetylmuramate--alanine ligase: murC (RBU61_01675).
* UDP-N-acetylmuramoyl-L-alanine => UDP-N-acetylmuramoyl-L-alanyl-D-glutamate. ATP + UDP-N-acetylmuramoyl-L-alanine + D-Glutamate <=> ADP + Orthophosphate + UDP-N-acetylmuramoyl-L-alanyl-D-glutamate (R02783, EC 6.3.2.9). Catalysed by UDP-N-acetylmuramoylalanine--D-glutamate ligase: murD (RBU61_10360).
* UDP-N-acetylmuramoyl-L-alanyl-gamma-D-glutamyl-L-lysine + D-Alanyl-D-alanine => UDPMurNAc(oyl-L-Ala-D-gamma-Glu-L-Lys-D-Ala-D-Ala). ATP + UDP-N-acetylmuramoyl-L-alanyl-gamma-D-glutamyl-L-lysine + D-Alanyl-D-alanine <=> ADP + Orthophosphate + UDPMurNAc(oyl-L-Ala-D-gamma-Glu-L-Lys-D-Ala-D-Ala) (R04573, EC 6.3.2.10). Catalysed by UDP-N-acetylmuramoyl-tripeptide--D-alanyl-D-alanine ligase: murF (RBU61_03920), murF (RBU61_19210).
* UDPMurNAc(oyl-L-Ala-D-gamma-Glu-L-Lys-D-Ala-D-Ala) + di-trans,poly-cis-Undecaprenyl phosphate => MurAc(oyl-L-Ala-D-gamma-Glu-L-Lys-D-Ala-D-Ala)-diphospho-undecaprenol. UDPMurNAc(oyl-L-Ala-D-gamma-Glu-L-Lys-D-Ala-D-Ala) + di-trans,poly-cis-Undecaprenyl phosphate <=> UMP + MurAc(oyl-L-Ala-D-gamma-Glu-L-Lys-D-Ala-D-Ala)-diphospho-undecaprenol (R05629, EC 2.7.8.13). Catalysed by phospho-N-acetylmuramoyl-pentapeptide-transferase: mraY (RBU61_10365).
* MurAc(oyl-L-Ala-D-gamma-Glu-L-Lys-D-Ala-D-Ala)-diphospho-undecaprenol => Undecaprenyl-diphospho-N-acetylmuramoyl-(N-acetylglucosamine)-L-alanyl-gamma-D-glutamyl-L-lysyl-D-alanyl-D-alanine. MurAc(oyl-L-Ala-D-gamma-Glu-L-Lys-D-Ala-D-Ala)-diphospho-undecaprenol + UDP-N-acetyl-alpha-D-glucosamine <=> Undecaprenyl-diphospho-N-acetylmuramoyl-(N-acetylglucosamine)-L-alanyl-gamma-D-glutamyl-L-lysyl-D-alanyl-D-alanine + UDP (R05662, EC 2.4.1.227). Catalysed by UDP-N-acetylglucosamine--N-acetylmuramyl-(pentapeptide) pyrophosphoryl-undecaprenol N-acetylglucosamine transferase: murG (RBU61_10350).
* UDP-N-acetylmuramoyl-L-alanyl-D-glutamate => UDP-N-acetylmuramoyl-L-alanyl-gamma-D-glutamyl-meso-2,6-diaminopimelate. ATP + UDP-N-acetylmuramoyl-L-alanyl-D-glutamate + meso-2,6-Diaminoheptanedioate <=> ADP + Orthophosphate + UDP-N-acetylmuramoyl-L-alanyl-gamma-D-glutamyl-meso-2,6-diaminopimelate (R02788, EC 6.3.2.13). Catalysed by UDP-N-acetylmuramoyl-L-alanyl-D-glutamate--2,6-diaminopimelate ligase: RBU61_10370.
* UDP-N-acetylmuramoyl-L-alanyl-gamma-D-glutamyl-meso-2,6-diaminopimelate + D-Alanyl-D-alanine => UDP-N-acetylmuramoyl-L-alanyl-D-glutamyl-6-carboxy-L-lysyl-D-alanyl-D-alanine. ATP + UDP-N-acetylmuramoyl-L-alanyl-gamma-D-glutamyl-meso-2,6-diaminopimelate + D-Alanyl-D-alanine <=> ADP + Orthophosphate + UDP-N-acetylmuramoyl-L-alanyl-D-glutamyl-6-carboxy-L-lysyl-D-alanyl-D-alanine (R04617, EC 6.3.2.10). Catalysed by UDP-N-acetylmuramoyl-tripeptide--D-alanyl-D-alanine ligase: murF.
* UDP-N-acetylmuramoyl-L-alanyl-D-glutamyl-6-carboxy-L-lysyl-D-alanyl-D-alanine + di-trans,poly-cis-Undecaprenyl phosphate => Undecaprenyl-diphospho-N-acetylmuramoyl-L-alanyl-D-glutamyl-meso-2,6-diaminopimeloyl-D-alanyl-D-alanine. UDP-N-acetylmuramoyl-L-alanyl-D-glutamyl-6-carboxy-L-lysyl-D-alanyl-D-alanine + di-trans,poly-cis-Undecaprenyl phosphate <=> UMP + Undecaprenyl-diphospho-N-acetylmuramoyl-L-alanyl-D-glutamyl-meso-2,6-diaminopimeloyl-D-alanyl-D-alanine (R05630, EC 2.7.8.13). Catalysed by phospho-N-acetylmuramoyl-pentapeptide-transferase: mraY.
* Undecaprenyl-diphospho-N-acetylmuramoyl-L-alanyl-D-glutamyl-meso-2,6-diaminopimeloyl-D-alanyl-D-alanine => Undecaprenyl-diphospho-N-acetylmuramoyl-(N-acetylglucosamine)-L-alanyl-D-glutamyl-meso-2,6-diaminopimeloyl-D-alanyl-D-alanine. Undecaprenyl-diphospho-N-acetylmuramoyl-L-alanyl-D-glutamyl-meso-2,6-diaminopimeloyl-D-alanyl-D-alanine + UDP-N-acetyl-alpha-D-glucosamine <=> Undecaprenyl-diphospho-N-acetylmuramoyl-(N-acetylglucosamine)-L-alanyl-D-glutamyl-meso-2,6-diaminopimeloyl-D-alanyl-D-alanine + UDP (R05032, EC 2.4.1.227). Catalysed by UDP-N-acetylglucosamine--N-acetylmuramyl-(pentapeptide) pyrophosphoryl-undecaprenol N-acetylglucosamine transferase: murG.
* UDP-N-acetyl-3-(1-carboxyvinyl)-D-glucosamine => UDP-N-acetylmuramate. UDP-N-acetylmuramate + NADP+ <=> UDP-N-acetyl-3-(1-carboxyvinyl)-D-glucosamine + NADPH + H+ (R03192, EC 1.3.1.98). Catalysed by UDP-N-acetylmuramate dehydrogenase: murB.
* D-Alanine <=> D-Alanyl-D-alanine. ATP + 2 D-Alanine <=> ADP + Orthophosphate + D-Alanyl-D-alanine (R01150, EC 6.3.2.4). Catalysed by D-alanine-D-alanine ligase: RBU61_03925, RBU61_19215.
* trans,trans-Farnesyl diphosphate => di-trans,poly-cis-Undecaprenyl diphosphate. trans,trans-Farnesyl diphosphate + 8 Isopentenyl diphosphate <=> di-trans,poly-cis-Undecaprenyl diphosphate + 8 Diphosphate (R06447, EC 2.5.1.31). Catalysed by undecaprenyl diphosphate synthase: RBU61_04480, RBU61_07905.
* di-trans,poly-cis-Undecaprenyl diphosphate => di-trans,poly-cis-Undecaprenyl phosphate. di-trans,poly-cis-Undecaprenyl diphosphate + H2O <=> di-trans,poly-cis-Undecaprenyl phosphate + Orthophosphate (R05627, EC 3.6.1.27). Catalysed by undecaprenyl-diphosphatase: RBU61_19025.

## Other genes on the map
* RBU61_10800: PBP1A family penicillin-binding protein [K05366; EC 2.4.99.28, 3.4.16.4]
* RBU61_09500: FtsW/RodA/SpoVE family cell cycle protein [K03588; EC 2.4.99.28]
* ftsW (RBU61_10355): putative lipid II flippase FtsW [K03588; EC 2.4.99.28]
* rodA (RBU61_03560): rod shape-determining protein RodA [K05837; EC 2.4.99.28]
* RBU61_09825: penicillin-binding protein 2 [K05515; EC 3.4.16.4]
* RBU61_11385: penicillin-binding transpeptidase domain-containing protein [K05515; EC 3.4.16.4]
* RBU61_10375: penicillin-binding transpeptidase domain-containing protein [K08384]
* RBU61_09495: penicillin-binding transpeptidase domain-containing protein [K05364]
* RBU61_00885: D-alanyl-D-alanine carboxypeptidase [K07258; EC 3.4.16.4]
* RBU61_07375: D-alanyl-D-alanine carboxypeptidase family protein [K07258; EC 3.4.16.4]
* RBU61_07405: D-alanyl-D-alanine carboxypeptidase family protein [K07258; EC 3.4.16.4]
* RBU61_11280: D-alanyl-D-alanine carboxypeptidase family protein [K07258; EC 3.4.16.4]
* RBU61_17315: D-alanyl-D-alanine carboxypeptidase family protein [K07258; EC 3.4.16.4]
* RBU61_18260: M15 family metallopeptidase [K07260; EC 3.4.17.14]
